Heme O biosynthesis in Metallosphaera tengchongensis

Class: Porphyrin-containing compound metabolism. Proteins placed by automatic annotation (unreviewed entries).

Sub-pathway: heme O from protoheme
Step 1 of 1: heme o synthase (EC 2.5.1.141). Genes: ctaB (GWK48_03835, A0A6N0NVA8)
  heme b + (2E,6E)-farnesyl diphosphate + H2O = Fe(II)-heme o + diphosphate [RHEA:28070]
